Organism: Phaetusa simplex. Proteins placed by automatic annotation (unreviewed entries).

Other members. Genes: Papss1 (PHASIM_R03345, A0A7L4AP43), Papss2 (PHASIM_R05217, A0A7L4B4L2)

Pathway: sulfate assimilation (sulfur metabolism) in Phaetusa simplex.
